Chorismate biosynthesis in Streptococcus gordonii str. Challis substr. CH1

Class: Metabolic intermediate biosynthesis. Proteins placed by automatic annotation (unreviewed entries).

Sub-pathway: chorismate from D-erythrose 4-phosphate and phosphoenolpyruvate
Step 1 of 7: 3-deoxy-7-phosphoheptulonate synthase (EC 2.5.1.54). Genes: SGO_0416 (A8AVC2)
  D-erythrose 4-phosphate + phosphoenolpyruvate + H2O = 7-phospho-2-dehydro-3-deoxy-D-arabino-heptonate + phosphate [RHEA:14717]
Step 7 of 7: chorismate synthase (EC 4.2.3.5). Genes: aroC (SGO_1372, A8AXZ3)
  5-O-(1-carboxyvinyl)-3-phosphoshikimate = chorismate + phosphate [RHEA:21020]
